Arginine and proline metabolism in Nocardia thailandica NBRC 100428
Subsystem of EMBL GEMs Nocardia thailandica NBRC 100428, a genome-scale metabolic model of Nocardia thailandica NBRC 100428. It holds 36 reactions and 31 genes.
The model file names no subsystems; reactions are grouped by the subsystem or pathway that their identifiers have in BiGG, VMH, KEGG or MetaCyc, so a group may be only a fragment of its pathway.

reaction | equation | compartment | EC | gene rule | PMID
Acetylornithine deacetylase | N2-Acetyl-L-ornithine + H2O -> Acetate + Ornithine | cytosol | 3.5.1.16 | WP_043652431.1 | -
Ornithine carbamoyltransferase | Carbamoyl phosphate + Ornithine <-> L-Citrulline + H+ + Phosphate | cytosol | 2.1.3.3 | WP_043650658.1 | -
Argininosuccinate synthase | L-Aspartate + ATP + L-Citrulline -> AMP + N(omega)-(L-Arginino)succinate + H+ + Diphosphate | cytosol | 6.3.4.5 | WP_043650719.1 | -
Argininosuccinate lyase | N(omega)-(L-Arginino)succinate <-> L-Arginine + Fumarate | cytosol | 4.3.2.1 | WP_043650721.1 | -
Arginine decarboxylase | L-Arginine + H+ -> Agmatine + CO2 | cytosol | 4.1.1.19 | WP_043646335.1 | -
Agmatinase | Agmatine + H2O -> Putrescine + Urea | cytosol | 3.5.3.11 | - | -
Putrescine Transaminase | 2-Oxoglutarate + Putrescine -> 4-Aminobutanal + L-Glutamate | cytosol | 2.6.1.82 | - | -
Aminobutyraldehyde dehydrogenase | 4-Aminobutanal + H2O + NAD+ -> 4-Aminobutanoate + 2 H+ + NADH | cytosol | 1.2.1.3 | WP_043650885.1 or WP_043659379.1 | -
4-aminobutyrate transaminase | 4-Aminobutanoate + 2-Oxoglutarate -> L-Glutamate + Succinic semialdehyde | cytosol | 2.6.1.19 | WP_043648340.1 or WP_043650899.1 | -
N-acetylglutamate synthase | Acetyl-CoA + L-Glutamate -> N-Acetyl-L-glutamate + CoA + H+ | cytosol | 2.3.1.1 | WP_043650652.1 or WP_083885196.1 | -
Acetylglutamate kinase | N-Acetyl-L-glutamate + ATP -> N-Acetyl-L-glutamyl 5-phosphate + ADP | cytosol | 2.7.2.8 | WP_043650654.1 | -
N-acetyl-g-glutamyl-phosphate reductase | N-Acetyl-L-glutamate 5-semialdehyde + NADP+ + Phosphate <-> N-Acetyl-L-glutamyl 5-phosphate + H+ + NADPH | cytosol | 1.2.1.38 | WP_043650650.1 | -
Acetylornithine transaminase | N2-Acetyl-L-ornithine + 2-Oxoglutarate <-> N-Acetyl-L-glutamate 5-semialdehyde + L-Glutamate | cytosol | 2.6.1.11 | WP_043650656.1 | -
N-acetylornithine deacetylase | N-Acetyl-L-glutamate 5-semialdehyde + H2O -> Acetate + L-Glutamate 5-semialdehyde | cytosol | - | WP_043652431.1 | -
L-glutamate 5-semialdehyde dehydratase (spontaneous) | L-Glutamate 5-semialdehyde -> 1-Pyrroline-5-carboxylate + H+ + H2O | cytosol | - | none (spontaneous) | -
1-pyrroline-5-carboxylate dehydrogenase | 1-Pyrroline-5-carboxylate + 2 H2O + NAD+ -> L-Glutamate + H+ + NADH | cytosol | 1.5.1.12 | WP_043650942.1 | -
Glutamate 5-kinase | ATP + L-Glutamate -> ADP + L-Glutamate 5-phosphate | cytosol | 2.7.2.11 | WP_043649070.1 | -
Glutamate-5-semialdehyde dehydrogenase | L-Glutamate 5-phosphate + H+ + NADPH -> L-Glutamate 5-semialdehyde + NADP+ + Phosphate | cytosol | 1.2.1.41 | WP_043649092.1 | -
Glutamate 5 semialdehyde dehydrogenase | L-Glutamate 5-phosphate + H+ + NADH -> L-Glutamate 5-semialdehyde + NAD+ + Phosphate | cytosol | 1.2.1.41 | WP_043649092.1 | -
2-keto-4-methylthiobutyrate transamination | L-Glutamate + 2-keto-4-methylthiobutyrate -> 2-Oxoglutarate + L-Methionine | cytosol | 2.6.1.5, 2.6.1.57 | WP_043656163.1 | -
Pyrroline-5-carboxylate reductase | 1-Pyrroline-5-carboxylate + 2 H+ + NADPH -> NADP+ + L-Proline | cytosol | 1.5.1.2 | WP_043658572.1 | -
Proline dehydrogenase | FAD + L-Proline -> 1-Pyrroline-5-carboxylate + FADH2 + H+ | cytosol | 1.5.99.8 | WP_043650941.1 | -
Pyrroline-5-carboxylate reductase(nadh) | 1-Pyrroline-5-carboxylate + 2 H+ + NADH -> NAD+ + L-Proline | cytosol | 1.5.99.8 | WP_043658572.1 | -
Succinate-semialdehyde dehydrogenase (NAD) | H2O + NAD+ + Succinic semialdehyde -> 2 H+ + NADH + Succinate | cytosol | 1.2.1.24 | WP_043657637.1 | -
Succinate-semialdehyde dehydrogenase (NADP) | H2O + NADP+ + Succinic semialdehyde -> 2 H+ + NADPH + Succinate | cytosol | 1.2.1.79 | WP_043653167.1 or WP_043657637.1 or WP_043659379.1 | -
Spermidine synthase | S-Adenosylmethioninamine + Putrescine -> 5-Methylthioadenosine + H+ + Spermidine | cytosol | 2.5.1.16 | - | -
5  methylthioadenosine phosphorylase | 5-Methylthioadenosine + Phosphate -> Adenine + 5-Methylthio-5-deoxy-D-ribose 1-phosphate | cytosol | 2.4.2.28 | WP_043647758.1 | -
5-methylthioribose-1-phosphate isomerase | 5-Methylthio-5-deoxy-D-ribose 1-phosphate <-> 5-Methylthio-5-deoxy-D-ribulose 1-phosphate | cytosol | 5.3.1.23 | WP_043656171.1 | -
5-Methylthio-5-deoxy-D-ribulose 1-phosphate dehydratase | 5-Methylthio-5-deoxy-D-ribulose 1-phosphate -> H2O + 2,3-diketo-5-methylthio-1-phosphopentane | cytosol | 4.2.1.109 | - | -
2 3 diketo 5 methylthio 1 phosphopentane degradation reaction | 3 H2O + 2,3-diketo-5-methylthio-1-phosphopentane -> Formate + 6 H+ + Phosphate + 2-keto-4-methylthiobutyrate | cytosol | - | - | -
Glutathionylspermidine synthetase | ATP + Reduced glutathione + Spermidine -> ADP + Glutathionylspermidine + H+ + Phosphate | cytosol | 6.3.1.8, 6.3.1.9 | WP_043655061.1 | -
Glutathionylspermidine amidase | Glutathionylspermidine + H2O -> Reduced glutathione + Spermidine | cytosol | 3.5.1.-, 3.5.1.78 | WP_043655061.1 | -
Ornithine cyclodeaminase | Ornithine -> Ammonium + L-Proline | cytosol | 4.3.1.12 | WP_043650813.1 or WP_052314260.1 | -
Ornithine Decarboxylase | H+ + Ornithine -> CO2 + Putrescine | cytosol | 4.1.1.17 | WP_043646335.1 or WP_043654087.1 | -
Adenosylmethionine decarboxylase | S-Adenosyl-L-methionine + H+ -> S-Adenosylmethioninamine + CO2 | cytosol | 4.1.1.50 | WP_043654089.1 | -
Carbamoyl-phosphate synthase (glutamine-hydrolysing) | 2 ATP + L-Glutamine + H2O + Bicarbonate -> 2 ADP + Carbamoyl phosphate + L-Glutamate + 2 H+ + Phosphate | cytosol | 6.3.5.5 | WP_043653544.1 or WP_043653547.1 | -